Transport, Outer Membrane in Leifsonia xyli 356 LXYL
Subsystem of EMBL GEMs Leifsonia xyli 356 LXYL, a genome-scale metabolic model of Leifsonia xyli 356 LXYL. It holds 7 reactions and 1 gene.
The model file names no subsystems; reactions are grouped by the subsystem or pathway that their identifiers have in BiGG, VMH, KEGG or MetaCyc, so a group may be only a fragment of its pathway.

1. 3OXOADPt LPAREN ex RPAREN (3OXOADPt_ex)
   3-Oxoadipate [extracellular space] <=> 3-Oxoadipate [periplasm]

2. Arsenate transporter (extracellular to periplasm) (ASO4tex)
   Arsenate [extracellular space] <=> Arsenate [periplasm]

3. Catechol transport via diffusion  extracellular to periplasm (CATECHOLtex)
   Catechol [extracellular space] <=> Catechol [periplasm]

4. 4-hydroxyphenylacetate transport via diffusion (extracellular to periplasm) (HPAtex)
   4-Hydroxyphenylacetate [extracellular space] <=> 4-Hydroxyphenylacetate [periplasm]
   Genes: WP_048682051.1

5. Octadecenoate (n-C18:1) transport via facilitated irreversible diffusion (extracellular to periplasm) (OCDCEAtexi)
   Octadecenoate (n-C18:1) [extracellular space] => Octadecenoate (n-C18:1) [periplasm]

6. Protoheme transport irreversible out via diffusion (periplasm to extracellular) (PHEMEtiex)
   Protoheme [periplasm] => Protoheme [extracellular space]

7. Tetradecenoate transport via facilitated irreversible diffusion (extracellular to periplasm) (TTDCEAtexi)
   Tetradecenoate (n-C14:1) [extracellular space] => Tetradecenoate (n-C14:1) [periplasm]